Heme synthesis in Leptotrichia hofstadii DSM 21651
Subsystem of AGORA2 Leptotrichia hofstadii DSM 21651, a genome-scale metabolic model of Leptotrichia hofstadii DSM 21651, version 2.01. It holds 5 reactions and 5 genes.
Reactions are grouped by the subsystem they have in other AGORA2 strains.

reaction | equation | compartment | EC | gene rule | PMID
CPPPGO: Coproporphyrinogen Oxidase (O2 Required) | Coproporphyrinogen III + 2 H+ + O2 => 2 CO2 + 2 H2O + Protoporphyrinogen IX | cytoplasm | 1.3.3.3 | G402_RS0100440 | -
G1SAT: glutamate-1-semialdehyde aminotransferase | L-Glutamate 1-semialdehyde <=> 5-Amino-4-oxopentanoate | cytoplasm | 5.4.3.8 | G402_RS0109430 | -
PPBNGS: Porphobilinogen Synthase | 2 5-Amino-4-oxopentanoate => 2 H2O + H+ + Porphobilinogen | cytoplasm | 4.2.1.24 | G402_RS0101730 | -
HMBS: Hydroxymethylbilane Synthase | H2O + 4 Porphobilinogen => Hydroxymethylbilane + 4 Ammonium | cytoplasm | 2.5.1.61, 4.3.1.8 | G402_RS0102905 | -
UPP3S: Uroporphyrinogen-Iii Synthase | Hydroxymethylbilane => H2O + Uroporphyrinogen III | cytoplasm | 4.2.1.75 | G402_RS0102900 | -

Genes: G402_RS0100440, G402_RS0109430, G402_RS0102905, G402_RS0101730, G402_RS0102900